# Vesicle trafficking > post-Golgi trafficking > vesicle tethering > RAB-GTPase guanyl-nucleotide exchange

Organism: Musa acuminata
Source: MapMan bin assignment (PLAZA 5.0)

Vesicle trafficking > post-Golgi trafficking > vesicle tethering > RAB-GTPase guanyl-nucleotide exchange > RAB-H1 GTPase nucleotide exchange factor (LOT) (1):
Ma01_g12880

Identifier: 22.3.4.3
Parent bin: Vesicle trafficking > post-Golgi trafficking > vesicle tethering
Child terms with annotated genes: Vesicle trafficking > post-Golgi trafficking > vesicle tethering > RAB-GTPase guanyl-nucleotide exchange > RAB-H1 GTPase nucleotide exchange factor (LOT) (1)
